Folate metabolism in Bifidobacterium animalis ERR2221337
Subsystem of AGORA2 Bifidobacterium animalis ERR2221337, a genome-scale metabolic model of Bifidobacterium animalis ERR2221337, version 2.01. It holds 15 reactions and 8 genes.

- chorismate + L-glutamine => 4-amino-4-deoxychorismate + L-glutamate in the cytosol. 4-amino-4-deoxychorismate synthase (EC 2.6.1.85), encoded by ERR2221337.contigs.RAST.CDS.758.
- ATP + Dihydropteroate + L-glutamate => ADP + 7,8-Dihydrofolate + proton + hydrogenphosphate in the cytosol. dihydrofolate synthase (EC 6.3.2.12), encoded by ERR2221337.contigs.RAST.CDS.344 and ERR2221337.contigs.RAST.CDS.344.
- 7,8-Dihydrofolate + Nicotinamide adenine dinucleotide phosphate <=> Folate + Nicotinamide adenine dinucleotide phosphate - reduced in the cytosol. dihydrofolate reductase (EC 1.5.1.3), encoded by ERR2221337.contigs.RAST.CDS.995.
- 7,8-Dihydrofolate + proton + Nicotinamide adenine dinucleotide phosphate - reduced <=> Nicotinamide adenine dinucleotide phosphate + 5,6,7,8-Tetrahydrofolate in the cytosol. Dihydrofolate Reductase (EC 1.5.1.3), encoded by ERR2221337.contigs.RAST.CDS.995.
- ATP + L-glutamate + 5,6,7,8-Tetrahydrofolate => ADP + proton + hydrogenphosphate + Tetrahydrofolyl-[Glu](2) in the cytosol. TetrahydrofolateL-glutamate gamma-ligase (ADP-forming) (EC 6.3.2.17), encoded by ERR2221337.contigs.RAST.CDS.344 and ERR2221337.contigs.RAST.CDS.344.
- ATP + Formate + 5,6,7,8-Tetrahydrofolate => 10-Formyltetrahydrofolate + ADP + hydrogenphosphate in the cytosol. Formate-Tetrahydrofolate Ligase (EC 6.3.2.17), encoded by ERR2221337.contigs.RAST.CDS.600.
- 10-Formyltetrahydrofolate + ATP + 4 L-glutamate => 10-formyltetrahydrofolate-[Glu](5) + ADP + 3 Water + proton + hydrogenphosphate in the cytosol. Folylpolyglutamate Synthetase (10Fthf) (EC 6.3.2.17), encoded by ERR2221337.contigs.RAST.CDS.344 and ERR2221337.contigs.RAST.CDS.344.
- Water + 5,10-Methenyltetrahydrofolate <=> 10-Formyltetrahydrofolate + proton in the cytosol. Methenyltetrahydrofolate Cyclohydrolase (EC 3.5.4.9), encoded by ERR2221337.contigs.RAST.CDS.600 or (ERR2221337.contigs.RAST.CDS.1187 and ERR2221337.contigs.RAST.CDS.1187).
- 7,8-dihydroneopterin 3-triphosphate(4-) + 3 Water => Dihydroneopterin + 2 proton + 3 hydrogenphosphate in the cytosol. alkaline phosphatase (Dihydroneopterin) (EC 3.1.3.1), no gene assigned.
- Dihydroneopterin => 2-Amino-4-hydroxy-6-hydroxymethyl-7,8-dihydropteridine + glycolaldehyde in the cytosol. dihydroneopterin aldolase (EC 4.1.2.25), encoded by ERR2221337.contigs.RAST.CDS.1034.
- 2-Amino-4-hydroxy-6-hydroxymethyl-7,8-dihydropteridine + 4-Aminobenzoate => Dihydropteroate + Water in the cytosol. dihydropteroate synthase (EC 2.5.1.15), no gene assigned.
- 2-Amino-4-hydroxy-6-hydroxymethyl-7,8-dihydropteridine + ATP => 2-Amino-4-hydroxy-6-hydroxymethyl-7,8-dihydropteridine diphosphate + AMP + proton in the cytosol. 2-amino-4-hydroxy-6-hydroxymethyldihydropteridine diphosphokinase (EC 2.7.6.3), encoded by ERR2221337.contigs.RAST.CDS.1034.
- 5-formyltetrahydrofolate(2-) + ATP => ADP + 5,10-Methenyltetrahydrofolate + hydrogenphosphate in the cytosol. 5-Formethyltetrahydrofolate Cyclo-Ligase (EC 6.3.3.2), encoded by ERR2221337.contigs.RAST.CDS.896.
- 5,10-Methylenetetrahydrofolate + Nicotinamide adenine dinucleotide phosphate <=> 5,10-Methenyltetrahydrofolate + Nicotinamide adenine dinucleotide phosphate - reduced in the cytosol. Methylenetetrahydrofolate Dehydrogenase (NADP) (EC 1.5.1.5), encoded by ERR2221337.contigs.RAST.CDS.1187 and ERR2221337.contigs.RAST.CDS.1187.
- 5-Methyltetrahydrofolate + Nicotinamide adenine dinucleotide phosphate <=> 2 proton + 5,10-Methylenetetrahydrofolate + Nicotinamide adenine dinucleotide phosphate - reduced in the cytosol. methylenetetrahydrofolate reductase NADPH2 (EC 1.5.1.20), encoded by ERR2221337.contigs.RAST.CDS.1292.

Genes: ERR2221337.contigs.RAST.CDS.758, ERR2221337.contigs.RAST.CDS.995, ERR2221337.contigs.RAST.CDS.344, ERR2221337.contigs.RAST.CDS.1034, ERR2221337.contigs.RAST.CDS.896, ERR2221337.contigs.RAST.CDS.600, ERR2221337.contigs.RAST.CDS.1292, ERR2221337.contigs.RAST.CDS.1187